UDP-alpha-D-xylose biosynthesis in Flavobacterium subsaxonicum WB 4.1-42 = DSM 21790

Class: Nucleotide-sugar biosynthesis. Proteins placed by automatic annotation (unreviewed entries).

Other members. Genes: Q766_08720 (A0A0A2MM25)
